UDP-alpha-D-glucuronate biosynthesis in Anabaenopsis elenkinii CCIBt3563

Class: Nucleotide-sugar biosynthesis. Proteins placed by automatic annotation (unreviewed entries).

Sub-pathway: UDP-alpha-D-glucuronate from UDP-alpha-D-glucose
Step 1 of 1: UDP-glucose 6-dehydrogenase (EC 1.1.1.22). Genes: IM676_04355 (A0A7S6REQ2)
  UDP-alpha-D-glucose + 2 NAD(+) + H2O = UDP-alpha-D-glucuronate + 2 NADH + 3 H(+) [RHEA:23596]
